tRNA modification in Candidatus Phytoplasma australiense

Genome GCA_000069925.1 (Mycoplasmota); 20 of 67 orthologous groups present.

- MiaA, tRNA A37 N6-isopentenylltransferase MiaA (COG0324; EC 2.5.1.75): PA0638 (CAM11972.1, 290 aa)
  adenosine(37) in tRNA + dimethylallyl diphosphate = N(6)-dimethylallyladenosine(37) in tRNA + diphosphate
- TsaB, tRNA A37 threonylcarbamoyladenosine modification protein TsaB (COG1214): PA0216 (CAM11551.1, 214 aa)
- TsaC, tRNA A37 threonylcarbamoyladenosine synthetase subunit TsaC/SUA5/YrdC (COG0009; EC 2.7.7.87): PA0146 (CAM11481.1, 188 aa)
  L-threonine + hydrogencarbonate + ATP = L-threonylcarbamoyladenylate + diphosphate + H2O
- TsaD, tRNA A37 threonylcarbamoyltransferase TsaD (COG0533; EC 2.3.1.234): PA0093 (CAM11428.1, 328 aa)
  L-threonylcarbamoyladenylate + adenosine(37) in tRNA = N(6)-L-threonylcarbamoyladenosine(37) in tRNA + AMP + H(+)
- TsaE, tRNA A37 threonylcarbamoyladenosine biosynthesis protein TsaE (COG0802): PA0215 (CAM11550.1, 156 aa)
- TrmD, tRNA G37 N-methylase TrmD (COG0336; EC 2.1.1.228): PA0548 (CAM11882.1, 244 aa)
  guanosine(37) in tRNA + S-adenosyl-L-methionine = N(1)-methylguanosine(37) in tRNA + S-adenosyl-L-homocysteine + H(+)
- MnmA, tRNA U34 2-thiouridine synthase MnmA/TrmU, contains the PP-loop ATPase domain (COG0482; EC 2.8.1.13): PA0766 (CAM12100.1, 375 aa)
  S-sulfanyl-L-cysteinyl-[protein] + uridine(34) in tRNA + AH2 + ATP = 2-thiouridine(34) in tRNA + L-cysteinyl-[protein] + A + AMP + diphosphate + H(+)
- MnmE, tRNA U34 5-carboxymethylaminomethyl modifying GTPase MnmE/TrmE (COG0486): PA0020 (CAM11355.1, 453 aa)
- MnmG, tRNA U34 5-carboxymethylaminomethyl modifying enzyme MnmG/GidA (COG0445): PA0644 (CAM11978.1, 614 aa)
- PcnB, tRNA nucleotidyltransferase/poly(A) polymerase (COG0617; EC 2.7.7.72): PA0711 (CAM12045.1, 412 aa)
  a tRNA precursor + 2 CTP + ATP = a tRNA with a 3' CCA end + 3 diphosphate
- SpoU, tRNA G18 (ribose-2'-O)-methylase SpoU (COG0566; EC 2.1.1.34): PA0672 (CAM12006.1, 233 aa)
  guanosine(18) in tRNA + S-adenosyl-L-methionine = 2'-O-methylguanosine(18) in tRNA + S-adenosyl-L-homocysteine + H(+)
- TadA, tRNA(Arg) A34 adenosine deaminase TadA (COG0590; EC 3.5.4.33): PA0712 (CAM12046.1, 166 aa)
  adenosine(34) in tRNA + H2O + H(+) = inosine(34) in tRNA + NH4(+)
- RluF, tRNA(Tyr)-35 pseudouridylate synthase RluF (COG1187): PA0782 (CAM12116.1, 243 aa)
- TilS, tRNA(Ile)-lysidine synthase TilS/MesJ or tRNA-C32 2-thiocytidine synthase TtcA (COG0037; EC 6.3.4.19;EC 2.8.1.-): PA0487 (CAM11821.1, 435 aa)
  cytidine(34) in tRNA(Ile2) + L-lysine + ATP = lysidine(34) in tRNA(Ile2) + AMP + diphosphate + H(+)
- Dcm, tRNA-C38 C5-methylase DNMT2/TRDMT1 (COG0270; EC 2.1.1.204): PA0004 (CAM11339.1, 277 aa)
  cytidine(38) in tRNA + S-adenosyl-L-methionine = 5-methylcytidine(38) in tRNA + S-adenosyl-L-homocysteine + H(+)
- TapT, tRNA-U47 aminocarboxypropyltransferase TapT (COG1187; EC:2.5.1.25): PA0782 (CAM12116.1, 243 aa)
  a uridine in tRNA + S-adenosyl-L-methionine = a 3-[(3S)-3-amino-3-carboxypropyl]uridine in tRNA + S-methyl-5'-thioadenosine + H(+)
- TrmK, tRNA-A22 N1-methylase (COG2384; EC 2.1.1.217): PA0612 (CAM11946.1, 147 aa)
  adenosine(22) in tRNA + S-adenosyl-L-methionine = N(1)-methyladenosine(22) in tRNA + S-adenosyl-L-homocysteine + H(+)
- TrmR, tRNA 5-hydroxyU34 O-methylase TrmR/YrrM (COG4122; EC 2.1.1.-): PA0507 (CAM11841.1, 199 aa)
- TruA, tRNA-U38,U39,U40 pseudouridine synthase TruA (COG0101; EC 5.4.99.12): PA0170 (CAM11505.1, 245 aa)
  uridine(38/39/40) in tRNA = pseudouridine(38/39/40) in tRNA
- TruB, tRNA-U55 pseudouridine synthase TruB (COG0130; EC 5.4.99.25): PA0783 (CAM12117.1, 284 aa)
  uridine(55) in tRNA = pseudouridine(55) in tRNA
Not found in this genome: DusA (COG0042), MiaB (COG0621), MiaE (COG4445), TcdA (COG1179), Bud32 (COG3642), Pcc1 (COG2892), Trm11 (COG1041), TrmB (COG0220), MnmC (COG4121), QueA (COG0809), QueC (COG0603), QueD (COG0720), QueE (COG0602), QueFC (COG0780), QueG (COG1600), CCA1 (COG1746), Cgi121 (COG1617), Gcd14 (COG2519), Pus10 (COG1258), SEN2 (COG1676), SelU (COG2603), Tan1 (COG1818), Tgt (COG0343), Thg1 (COG4021), TiaS (COG1571), TmcA (COG1444), TmcAL (COG1323), Trl1 (COG5324), Trm4 (COG0144), Trm5 (COG2520), Trm7 (COG0293), TrmA (COG2265), TrmFO (COG1206), TrmJ (COG0565), CmoB (COG0500), CmoM (COG2227), TrmL (COG0219), TrmN6 (COG4123), TrmO (COG1720), TrmY (COG1901), Trm1 (COG1867), Trm10 (COG2419), Trm14 (COG0116), TruD (COG0585), Tyw1 (COG0731), Tyw3 (COG1590),  (COG2117)
